MapMan bin: Cell wall organisation > hemicellulose > xyloglucan > modification and degradation > 1,2-beta-galactosidase
Species: Durio zibethinus
Database: MapMan bin assignment (PLAZA 5.0)
Identifier: 21.2.1.2.4
Parent bin: Cell wall organisation > hemicellulose > xyloglucan > modification and degradation

Genes assigned to this bin (2):
- Duzib138G1629
- Duzib264G0555
